Organism: Olea europaea var. sylvestris
Source: Oeuropaea_sylvestrisCyc enzyme list, placed on PMN pathways by enzyme name (computationally predicted pathway/genome database)

Reactions in order:
1. chitin + H2O => 2 chitodextrin (EC 3.2.1.14)
   enzyme: endochitinase, encoded by Oeu025186.1, Oeu030170.1, Oeu030172.1, Oeu030173.1, Oeu030174.1, Oeu060474.1, Oeu060479.1, Oeu060482.1, Oeu043489.1, Oeu043484.1, Oeu050470.1, Oeu054371.1, Oeu007679.1, Oeu054364.1, Oeu054361.1, Oeu054362.1, Oeu062290.1, Oeu043954.1, Oeu006542.1, Oeu030181.1, Oeu021568.1, Oeu006044.1, Oeu006042.1, Oeu063670.1, Oeu016606.1, Oeu063671.1, Oeu040998.1, Oeu037119.1, Oeu037121.1, Oeu041002.1, Oeu041001.1, Oeu018044.1, Oeu018047.1, Oeu033660.1

Genes (34): Oeu025186.1, Oeu030170.1, Oeu030172.1, Oeu030173.1, Oeu030174.1, Oeu060474.1, Oeu060479.1, Oeu060482.1, Oeu043489.1, Oeu043484.1, Oeu050470.1, Oeu054371.1, Oeu007679.1, Oeu054364.1, Oeu054361.1, Oeu054362.1, Oeu062290.1, Oeu043954.1, Oeu006542.1, Oeu030181.1, Oeu021568.1, Oeu006044.1, Oeu006042.1, Oeu063670.1, Oeu016606.1, Oeu063671.1, Oeu040998.1, Oeu037119.1, Oeu037121.1, Oeu041002.1, Oeu041001.1, Oeu018044.1, Oeu018047.1, Oeu033660.1

This is the pathway chitin degradation III (carnivorous plants)

Identifier: PWY-6814
Pathway class: Chitin Degradation
Evidence in the reference record: computational

Summary (from the reference record of this pathway):
A few plants have specialized their physiology to consume and digest insects as a source of nutrients [PMID 20009546]. There are several species of such carnivorous plants, Nepenthes popularly known as the pitcher plant is one such plant. The pitchers are specialized morphological adaptations geared to trap, retain and digest insects [PMID 21135573]. The pitcher contains fluids rich in digestive enzymes and is highly acidic. Studies have shown that, when a prey is trapped, the pH in the picther fluid drops. This is considered a significant step for digestion and absorption of prey-derived nutrients. The lowering of pH or acidification is brought about by proton-pumps. In this study [PMID 11525511], three kinds of pumps were identified which are spatially distributed in the pitchers. Plasma-membrane (PM) H+-ATPase gene, NaPHA3, was considerably higher in the pitchers followed by the putative vacuolar H+-ATPase gene, NaVHA1, or the putative vacuolar H+-pyrophosphatase gene, NaV-HP1. Expression analysis showed that PM H+-ATPase gene, Na-PHA1, was seen in the head cells of digestive glands in the lower part of pitchers, where proton extrusion may occur [PMID 11525511]. Several other enzymes are reported in the pitcher fluids such as beta-D-xylosidase, beta-1,3-glucanase and chitinases. The exact sequence of biochemical digestion of prey is yet to be elucidated, here we have shown a metabolic cluster of reactions that have been characterized so far: a) proton pumps, and b) chitinases from pitchers of Nepenthes [PMID 18183948]. The chitinases are essential for the degradation of the hard chitin exteriors of the insect preys.
